UMP biosynthesis via salvage pathway in Comamonas suwonensis

Class: Pyrimidine metabolism. Proteins placed by automatic annotation (unreviewed entries).

Sub-pathway: UMP from uracil
Step 1 of 1: uracil phosphoribosyltransferase (EC 2.4.2.9). Genes: upp (HF327_020130, A0A843BGT3)
  UMP + diphosphate = 5-phospho-alpha-D-ribose 1-diphosphate + uracil [RHEA:13017]
